Pathway: Riboflavin metabolism - Bifidobacterium thermophilum
KEGG pathway btp00740
Organism: Bifidobacterium thermophilum (Prokaryotes > Bacteria > Actinomycetota > Bifidobacterium)
Projected from a reference pathway through KEGG orthologs, so not all of it need apply to this organism.
Class: Metabolism > Metabolism of cofactors and vitamins

Reactions:
- Riboflavin => FMN. ATP + Riboflavin <=> ADP + FMN (R00549, EC 2.7.1.26). Catalysed by riboflavin kinase / FMN adenylyltransferase: D805_1417.
- FMN => FAD. ATP + FMN <=> Diphosphate + FAD (R00161, EC 2.7.7.2). Catalysed by riboflavin kinase / FMN adenylyltransferase: D805_1417.
- FMN => Reduced FMN. Reduced FMN + NADP+ <=> FMN + NADPH + H+ (R05706, EC 1.5.1.38). Catalysed by FMN reductase (NADPH): D805_1701.
- Dimethylallyl diphosphate => Dimethylallyl phosphate. Dimethylallyl diphosphate + H2O <=> Dimethylallyl phosphate + Orthophosphate (R12896, EC 3.6.1.-). Catalysed by ADP-ribose diphosphatase: D805_0881, D805_0890.
- Prenol => Dimethylallyl phosphate. Prenol + ATP <=> Dimethylallyl phosphate + ADP (R12897, EC 2.7.1.-). Catalysed by hydroxyethylthiazole kinase: D805_0559.
